Organism: Bos taurus

Receptors in cell-cell communication lists:
- ADRA2A (Alpha-2A adrenergic receptor): listed by ConnectomeDB2025; inferred from the human pair; PMID 28646018
- AGER (Advanced glycation end product-specific receptor): listed by ConnectomeDB2025; inferred from the human pair; PMID 8751438
- APLP1: listed by ConnectomeDB2025; inferred from the human pair; PMID 19126676
- APLP2: listed by ConnectomeDB2025; inferred from the human pair; PMID 19126676
- CD74: listed by ConnectomeDB2025; inferred from the human pair; PMID 19849849, 39351084
- CNTN3: listed by ConnectomeDB2025; inferred from the human pair; PMID 31318883, 34958801
- CNTN4: listed by ConnectomeDB2025; inferred from the human pair; PMID 31318883, 34958801
- CNTN5: listed by ConnectomeDB2025; inferred from the human pair; PMID 34958801
- DCC: listed by ConnectomeDB2025; inferred from the human pair; PMID 22782894
- GPC1 (Glypican-1): listed by ConnectomeDB2025; inferred from the human pair; PMID 15084524
- LRP1: listed by ConnectomeDB2025; inferred from the human pair; PMID 12212791, 7543026
- LRP10: listed by ConnectomeDB2025; inferred from the human pair; PMID 22734645
- LRP2: listed by ConnectomeDB2025; inferred from the human pair; PMID 20637285
- LRP4: listed by ConnectomeDB2025; inferred from the human pair; PMID 23986861
- LRP6: listed by ConnectomeDB2025; inferred from the human pair; PMID 30232325
- NOTCH1: listed by ConnectomeDB2025; inferred from the human pair; PMID 16118793
- NOTCH2: listed by ConnectomeDB2025; inferred from the human pair; PMID 16118793
- RPSA (Small ribosomal subunit protein uS2): listed by ConnectomeDB2025; inferred from the human pair; PMID 24990253
- TRPC6 (Short transient receptor potential channel 6): listed by ConnectomeDB2025; inferred from the human pair; PMID 26581893

Ligand: APP
Protein name: Amyloid-beta precursor protein (Fragment)